A KEGG organism pathway
Organism: Dermabacter vaginalis (Prokaryotes > Bacteria > Actinomycetota > Dermabacter)
Derived from the reference map by orthology, which does not show that the pathway is active here.
Only part of this genome's gene assignments is listed here.

## Reaction sequence 1
1) D-Fructose 6-phosphate + D-Glyceraldehyde 3-phosphate <=> D-Erythrose 4-phosphate + D-Xylulose 5-phosphate (R01067, EC 2.2.1.1). Catalysed by transketolase: DAD186_11340.
2) D-Erythrose 4-phosphate + D-Fructose 6-phosphate <=> Sedoheptulose 7-phosphate + D-Glyceraldehyde 3-phosphate. Sedoheptulose 7-phosphate + D-Glyceraldehyde 3-phosphate <=> D-Erythrose 4-phosphate + D-Fructose 6-phosphate (R08575, EC 2.2.1.2). Catalysed by transaldolase: DAD186_11350.
3) Sedoheptulose 7-phosphate + D-Glyceraldehyde 3-phosphate <=> D-Ribose 5-phosphate + D-Xylulose 5-phosphate (R01641, EC 2.2.1.1). Catalysed by transketolase: DAD186_11340.
4) D-Xylulose 5-phosphate <=> D-Ribulose 5-phosphate. D-Ribulose 5-phosphate <=> D-Xylulose 5-phosphate (R01529, EC 5.1.3.1). Catalysed by ribulose-phosphate 3-epimerase: DAD186_10880.
5) D-Ribulose 5-phosphate <=> D-Ribose 5-phosphate. D-Ribose 5-phosphate <=> D-Ribulose 5-phosphate (R01056, EC 5.3.1.6). Catalysed by ribose 5-phosphate isomerase B: DAD186_07750.

## Reaction sequence 2 (genes listed for only part of it)
1) beta-D-Glucose 6-phosphate => D-Glucono-1,5-lactone 6-phosphate. beta-D-Glucose 6-phosphate + NADP+ <=> D-Glucono-1,5-lactone 6-phosphate + NADPH + H+ (R02736, EC 1.1.1.363, 1.1.1.49). Catalysed by glucose-6-phosphate 1-dehydrogenase: DAD186_11360. Alternatively: beta-D-Glucose 6-phosphate + NAD+ <=> D-Glucono-1,5-lactone 6-phosphate + NADH + H+ (R10907, EC 1.1.1.363). Catalysed by glucose-6-phosphate 1-dehydrogenase: DAD186_11360.
2) D-Glucono-1,5-lactone 6-phosphate => 6-Phospho-D-gluconate. Reaction R02035.
3) 6-Phospho-D-gluconate => D-Ribulose 5-phosphate. 6-Phospho-D-gluconate + NADP+ <=> D-Ribulose 5-phosphate + CO2 + NADPH + H+ (R01528, EC 1.1.1.44). Catalysed by 6-phosphogluconate dehydrogenase: DAD186_03020. Alternatively: 6-Phospho-D-gluconate + NAD+ <=> D-Ribulose 5-phosphate + CO2 + NADH + H+ (R10221, EC 1.1.1.343). Catalysed by 6-phosphogluconate dehydrogenase: DAD186_03020.
4) D-Ribulose 5-phosphate <=> D-Xylulose 5-phosphate. Reaction R01529 (DAD186_10880), as in step 4 of reaction sequence 1.
5) From the product of step 3: D-Ribulose 5-phosphate <=> D-Ribose 5-phosphate. Reaction R01056 (DAD186_07750), as in step 5 of reaction sequence 1.
6) D-Ribose 5-phosphate + D-Xylulose 5-phosphate <=> Sedoheptulose 7-phosphate + D-Glyceraldehyde 3-phosphate. Reaction R01641 (DAD186_11340), as in step 3 of reaction sequence 1.
7) Sedoheptulose 7-phosphate + D-Glyceraldehyde 3-phosphate <=> D-Erythrose 4-phosphate + D-Fructose 6-phosphate. Reaction R08575 (DAD186_11350), as in step 2 of reaction sequence 1.
8) D-Erythrose 4-phosphate + D-Xylulose 5-phosphate <=> D-Fructose 6-phosphate + D-Glyceraldehyde 3-phosphate. Reaction R01067 (DAD186_11340), as in step 1 of reaction sequence 1.
9) D-Fructose 6-phosphate <=> alpha-D-Glucose 6-phosphate. alpha-D-Glucose 6-phosphate <=> D-Fructose 6-phosphate (R13199, EC 5.3.1.9). Catalysed by glucose-6-phosphate isomerase: DAD186_07020.
10) alpha-D-Glucose 6-phosphate <=> beta-D-Glucose 6-phosphate (R02739, EC 5.3.1.9). Catalysed by glucose-6-phosphate isomerase: DAD186_07020.

## Reaction sequence 3 (genes listed for only part of it)
1) D-Ribulose 5-phosphate + Formaldehyde <=> D-arabino-Hex-3-ulose 6-phosphate. Reaction R05338.
2) D-arabino-Hex-3-ulose 6-phosphate <=> D-Fructose 6-phosphate. Reaction R05339.
3) D-Fructose 6-phosphate => D-Fructose 1,6-bisphosphate. ATP + D-Fructose 6-phosphate <=> ADP + D-Fructose 1,6-bisphosphate (R00756, EC 2.7.1.11). Catalysed by ATP-dependent phosphofructokinase / diphosphate-dependent phosphofructokinase: DAD186_07010.
4) D-Fructose 1,6-bisphosphate <=> D-Glyceraldehyde 3-phosphate. D-Fructose 1,6-bisphosphate <=> Glycerone phosphate + D-Glyceraldehyde 3-phosphate (R01068, EC 4.1.2.13). Catalysed by fructose-bisphosphate aldolase, class II: DAD186_18640.

## Further reactions
D-Ribose 5-phosphate <=> 5-Phospho-alpha-D-ribose 1-diphosphate. ATP + D-Ribose 5-phosphate <=> AMP + 5-Phospho-alpha-D-ribose 1-diphosphate (R01049, EC 2.7.6.1). Catalysed by ribose-phosphate pyrophosphokinase: DAD186_09050.
D-Xylulose 5-phosphate => D-Glyceraldehyde 3-phosphate. D-Xylulose 5-phosphate + Orthophosphate <=> Acetyl phosphate + D-Glyceraldehyde 3-phosphate + H2O (R01621, EC 4.1.2.9). Catalysed by xylulose-5-phosphate/fructose-6-phosphate phosphoketolase: DAD186_04800.
D-Fructose 6-phosphate <=> D-Fructose 1,6-bisphosphate. Diphosphate + D-Fructose 6-phosphate <=> Orthophosphate + D-Fructose 1,6-bisphosphate (R00764, EC 2.7.1.90). Catalysed by diphosphate-dependent phosphofructokinase: DAD186_13800; ATP-dependent phosphofructokinase / diphosphate-dependent phosphofructokinase: DAD186_07010.
alpha-D-Glucose 6-phosphate <=> beta-D-Fructose 6-phosphate (R02740, EC 5.3.1.9). Catalysed by glucose-6-phosphate isomerase: DAD186_07020.
D-Gluconic acid => 6-Phospho-D-gluconate. ATP + D-Gluconic acid <=> ADP + 6-Phospho-D-gluconate (R01737, EC 2.7.1.12). Catalysed by gluconokinase: DAD186_07560.
D-Glucono-1,5-lactone => D-Gluconic acid. D-Glucono-1,5-lactone + H2O <=> D-Gluconic acid (R01519, EC 3.1.1.17). Catalysed by gluconolactonase: DAD186_07530.
D-Ribose <=> D-Ribose 5-phosphate. ATP + D-Ribose <=> ADP + D-Ribose 5-phosphate (R01051, EC 2.7.1.15). Catalysed by ribokinase: DAD186_01750, DAD186_18250.
alpha-D-Ribose 1-phosphate <=> D-Ribose 5-phosphate (R01057, EC 5.4.2.2). Catalysed by phosphoglucomutase: DAD186_02680.
2-Deoxy-D-ribose 5-phosphate <=> D-Glyceraldehyde 3-phosphate. 2-Deoxy-D-ribose 5-phosphate <=> D-Glyceraldehyde 3-phosphate + Acetaldehyde (R01066, EC 4.1.2.4). Catalysed by deoxyribose-phosphate aldolase: DAD186_01720, DAD186_15450.
Deoxyribose <=> 2-Deoxy-D-ribose 5-phosphate. 2-Deoxy-D-ribose 5-phosphate + ADP <=> Deoxyribose + ATP (R02750, EC 2.7.1.15, 2.7.1.229). Catalysed by ribokinase: DAD186_01750, DAD186_18250.

Name of this pathway: Pentose phosphate pathway - Dermabacter vaginalis
KEGG pathway dva00030
Class: Metabolism > Carbohydrate metabolism

## Modules complete in this genome
PRPP biosynthesis, ribose-5P => PRPP (M00005)
Pentose phosphate pathway, non-oxidative phase, fructose-6P => ribose-5P (M00007)
